RNA biosynthesis > RNA polymerase II-dependent transcription > transcription co-activation > SAGA complex > SPT recruitment module > component SPT20/ADA5
Fragaria vesca, MapMan bin assignment (PLAZA 5.0)

Identifier: 15.3.4.3.3.3
Parent bin: RNA biosynthesis > RNA polymerase II-dependent transcription > transcription co-activation > SAGA complex > SPT recruitment module

Genes assigned to this bin (1):
- FvH4_6g35180
